# Starch and sucrose metabolism - Pseudomonas bambusae
KEGG pathway pbab00500
Organism: Pseudomonas bambusae (Prokaryotes > Bacteria > other Gammaproteobacteria > Pseudomonas)
Derived from the reference map by orthology, which does not show that the pathway is active here.
Only part of this genome's gene assignments is listed here.
Class: Metabolism > Carbohydrate metabolism

Glycogen degradation, glycogen => glucose-6P (module M00855, partly present)
(1) Starch => D-Glucose 1-phosphate. Starch + Orthophosphate <=> Amylose + D-Glucose 1-phosphate (R02111, EC 2.4.1.1). Catalysed by glycogen phosphorylase: AAEO81_28775; 4-alpha-glucanotransferase: malQ (AAEO81_18060).
(2) D-Glucose 1-phosphate <=> D-Glucose 6-phosphate (R08639, EC 5.4.2.2). Catalysed by phosphoglucomutase: pgm (AAEO81_15280).

Further reactions
ADP-glucose => Amylose. ADP-glucose + Amylose <=> ADP + Amylose (R02421, EC 2.4.1.21). Catalysed by starch synthase: glgA (AAEO81_18050).
Starch => Maltodextrin. Starch + n H2O <=> (n+1) Maltodextrin (R11261, EC 3.2.1.68). Catalysed by isoamylase: glgX (AAEO81_18075).
D-Glucose 1-phosphate => UDP-glucose. UTP + D-Glucose 1-phosphate <=> Diphosphate + UDP-glucose (R00289, EC 2.7.7.9). Catalysed by UTP--glucose-1-phosphate uridylyltransferase: galU (AAEO81_17975).
D-Glucose 1-phosphate => CDP-glucose. CTP + D-Glucose 1-phosphate <=> Diphosphate + CDP-glucose (R00956, EC 2.7.7.33). Catalysed by glucose-1-phosphate cytidylyltransferase: rfbF (AAEO81_21770).
D-Glucose 6-phosphate <=> D-Fructose 6-phosphate (R00771, EC 5.3.1.9). Catalysed by glucose-6-phosphate isomerase: pgi (AAEO81_04595).
Cellobiose => D-Glucose. Cellobiose + H2O <=> 2 D-Glucose (R00306, EC 3.2.1.21). Catalysed by beta-glucosidase: bglX (AAEO81_06780).
Cellodextrin => Cellobiose + D-Glucose. Cellodextrin + (n-2) H2O <=> (n-2) D-Glucose + Cellobiose (R02887, EC 3.2.1.21). Catalysed by beta-glucosidase: bglX.
Starch <=> Dextrin + Maltose (R02112, EC 3.2.1.1). Catalysed by maltose alpha-D-glucosyltransferase / alpha-amylase: treS (AAEO81_16485).
Maltose <=> alpha,alpha-Trehalose (R01557, EC 5.4.99.16). Catalysed by maltose alpha-D-glucosyltransferase / alpha-amylase: treS.
Maltose => D-Glucose + Amylose. Amylose + n D-Glucose <=> n Maltose (R05196, EC 2.4.1.25). Catalysed by 4-alpha-glucanotransferase: malQ.
Maltodextrin => Maltose. Maltodextrin + H2O <=> Maltose (R11262, EC 3.2.1.1). Catalysed by maltose alpha-D-glucosyltransferase / alpha-amylase: treS.
beta-D-Glucoside => D-Glucose. beta-D-Glucoside + H2O <=> D-Glucose + ROH (R03527, EC 3.2.1.21). Catalysed by beta-glucosidase: bglX.
